Carbohydrate-active enzymes of one genome, by CAZy family (locus or protein name [GenBank protein]).
Carbohydrate Esterases (CE) in 1 proteins

CE9
  JTY60_02020 (NagA) [XWW34611.1]

Together, these records describe symbiont of Argiope bruennichi isolate Portugal.